Pyrimidine salvage in Thermobacillus composti KWC4

Genome GCF_000227705.2 (Bacilli); 9 of 11 orthologous groups present.

- Cdd, Cytidine deaminase (COG0295; EC 3.5.4.5): THECO_RS11530 (WP_015255220.1, 155 aa)
- SsnA, Cytosine deaminase (COG0402; EC 3.5.4.1): THECO_RS08855 (WP_015254693.1, 435 aa), THECO_RS12825 (WP_015255472.1, 429 aa)
- Upp, Uracil phosphoribosyltransferase (COG0035; EC 2.4.2.9): THECO_RS18820 (WP_015256595.1, 209 aa)
- PyrR, Uracil phosphoribosyltransferase (COG2065; EC 2.4.2.9): THECO_RS11180 (WP_041853887.1, 185 aa)
- DeoA, Thymidine phosphorylase (COG0213; EC 2.4.2.4): THECO_RS09435 (WP_015254803.1, 443 aa)
- NrdB, Ribonucleotide reductase beta subunit (COG0208; EC 1.17.4.1): THECO_RS11980 (WP_015255309.1, 321 aa)
- NrdA, Ribonucleotide reductase alpha subunit (COG0209; EC 1.17.4.1): THECO_RS07200 (WP_015254385.1, 868 aa), THECO_RS11985 (WP_015255310.1, 696 aa)
- Udp, Uridine phosphorylase (COG2820; EC 2.4.2.3): THECO_RS14935 (WP_015255873.1, 246 aa)
- URH1, Pyrimidine-specific ribonucleoside hydrolase (COG1957; EC 3.2.2.8): THECO_RS06330 (WP_015254224.1, 316 aa)
Not found in this genome: Udk (COG0572), Tdk (COG1435)
